Organism: Hymenobacter lapidiphilus. Proteins placed by automatic annotation (unreviewed entries).

Member: anhydro-N-acetylmuramic acid kinase (EC 2.7.1.170). Genes: anmK (HW554_05745, A0A7Y7PMS5)
  1,6-anhydro-N-acetyl-beta-muramate + ATP + H2O = N-acetyl-D-muramate 6-phosphate + ADP + H(+) [RHEA:24952]

Pathway: peptidoglycan recycling (cell wall biogenesis) in Hymenobacter lapidiphilus.
